Xam_rpfCGH_CSM_DEGs_workspace (davidoctaviobotero/Xpm_metabolic_model): Cofactor and Prosthetic Group Biosynthesis
Organism: Xanthomonas phaseoli pv. manihotis str. CIO151
80 reactions and 85 genes.
The model file names no subsystems; reactions are grouped by the subsystem or pathway that their identifiers have in BiGG, VMH, KEGG or MetaCyc, so a group may be only a fragment of its pathway.

1. Adenosyl cobinamide phosphate guanyltransferase, EC 2.7.7.62
   Diphosphate + Adenosine-GDP-cobinamide ⇌ H+ + GTP C10H12N5O14P3 + Adenosyl cobinamide phosphate  (cytosol)
   Genes: 1185660.4.peg.2927

2. Adenosyl cobinamide kinase, EC 2.7.1.156
   H+ + ADP C10H12N5O10P2 + Adenosyl cobinamide phosphate ⇌ ATP C10H12N5O13P3 + Adenosyl cobinamide  (cytosol)
   Genes: 1185660.4.peg.2927

3. Cobinamide adenyltransferase, EC 2.5.1.17
   H+ + ATP C10H12N5O13P3 + Cobinamide ⇌ Inorganic triphosphate + Adenosyl cobinamide  (cytosol)
   Genes: 1185660.4.peg.2929 or 1185660.4.peg.2885

4. Acyl-carrier protein synthase, EC 2.7.8.7
   Coenzyme A + Apoprotein → H+ + ACP + Adenosine 3',5'-bisphosphate  (cytosol)
   Genes: unknown gene

5. 4-aminobenzoate synthase, EC 4.1.3.38
   4-amino-4-deoxychorismate → H+ + Pyruvate + 4-Aminobenzoate  (cytosol)
   Genes: 1185660.4.peg.4543

6. Dihydropteroate synthase, EC 2.5.1.15
   4-Aminobenzoate + 6-hydroxymethyl-dihydropterin pyrophosphate → Diphosphate + Dihydropteroate  (cytosol)
   Genes: 1185660.4.peg.1775

7. Dihydrofolate synthase, EC 6.3.2.12, 6.3.2.17
   ATP C10H12N5O13P3 + L-Glutamate + Dihydropteroate → H+ + ADP C10H12N5O10P2 + Phosphate + 7,8-Dihydrofolate  (cytosol)
   Genes: 1185660.4.peg.1057 and 1185660.4.peg.1057

8. Dihydrofolate reductase, EC 1.5.1.3
   H+ + Nicotinamide adenine dinucleotide phosphate - reduced + 7,8-Dihydrofolate ⇌ Nicotinamide adenine dinucleotide phosphate + 5,6,7,8-Tetrahydrofolate  (cytosol)
   Genes: 1185660.4.peg.722 or 1185660.4.peg.892

9. 3-methyl-2-oxobutanoate hydroxymethyltransferase, EC 2.1.2.11
   3-Methyl-2-oxobutanoate + H2O + 5,10-Methylenetetrahydrofolate ⇌ 2-Dehydropantoate + 5,6,7,8-Tetrahydrofolate  (cytosol)
   Genes: 1185660.4.peg.1826 or 1185660.4.peg.495

10. 2-dehydropantoate 2-reductase, EC 1.1.1.169
   H+ + 2-Dehydropantoate + Nicotinamide adenine dinucleotide phosphate - reduced ⇌ Nicotinamide adenine dinucleotide phosphate + (R)-Pantoate  (cytosol)
   Genes: 1185660.4.peg.3280 or 1185660.4.peg.4233 or 1185660.4.peg.4233

11. Pantothenate synthase, EC 6.3.2.1
   ATP C10H12N5O13P3 + Beta-Alanine + (R)-Pantoate → H+ + Diphosphate + AMP C10H12N5O7P + (R)-Pantothenate  (cytosol)
   Genes: 1185660.4.peg.1827

12. Pantothenate kinase, EC 2.7.1.33
   H+ + ADP C10H12N5O10P2 + D-4'-Phosphopantothenate ⇌ ATP C10H12N5O13P3 + (R)-Pantothenate  (cytosol)
   Genes: 1185660.4.peg.3939

13. 1-deoxy-D-xylulose 5-phosphate synthase, EC 2.2.1.7
   H+ + Pyruvate + Glyceraldehyde 3-phosphate → CO2 + 1-deoxy-D-xylulose 5-phosphate  (cytosol)
   Genes: 1185660.4.peg.2487

14. 1-deoxy-D-xylulose reductoisomerase, EC 1.1.1.267
   Nicotinamide adenine dinucleotide phosphate + 2-C-methyl-D-erythritol 4-phosphate ⇌ H+ + Nicotinamide adenine dinucleotide phosphate - reduced + 1-deoxy-D-xylulose 5-phosphate  (cytosol)
   Genes: 1185660.4.peg.1657

15. Thiazole phosphate synthesis
   ATP C10H12N5O13P3 + L-Cysteine + L-Tyrosine + 1-deoxy-D-xylulose 5-phosphate → H+ + H2O + CO2 + Diphosphate + AMP C10H12N5O7P + L-Alanine + 4-Hydroxy-benzyl alcohol + 4-Methyl-5-(2-phosphoethyl)-thiazole  (cytosol)
   Genes: unknown gene and 1185660.4.peg.3178 and 1185660.4.peg.3179 and unknown genes and 1185660.4.peg.162

16. Thiamine-phosphate diphosphorylase, EC 2.5.1.3
   H+ + 2-Methyl-4-amino-5-hydroxymethylpyrimidine diphosphate + 4-Methyl-5-(2-phosphoethyl)-thiazole ⇌ Diphosphate + Thiamin monophosphate  (cytosol)
   Genes: 1185660.4.peg.3245

17. Thiamine-phosphate kinase, EC 2.7.4.16
   ADP C10H12N5O10P2 + Thiamine diphosphate ⇌ ATP C10H12N5O13P3 + Thiamin monophosphate  (cytosol)
   Genes: 1185660.4.peg.781

18. 8-amino-7-oxononanoate synthase, EC 2.3.1.47
   H+ + L-Alanine + Pimeloyl-CoA → CO2 + Coenzyme A + 8-Amino-7-oxononanoate  (cytosol)
   Genes: 1185660.4.peg.1114

19. Adenosylmethionine-8-amino-7-oxononanoate transaminase, EC 2.6.1.62
   7,8-Diaminononanoate + S-Adenosyl-4-methylthio-2-oxobutanoate ⇌ S-Adenosyl-L-methionine + 8-Amino-7-oxononanoate  (cytosol)
   Genes: 1185660.4.peg.4342 or 1185660.4.peg.2795

20. S-adenosylmethione:2-demethylmenaquinone methyltransferase
   S-Adenosyl-L-methionine + 2-Demethylmenaquinone 8 → H+ + S-Adenosyl-L-homocysteine + Menaquinone 8  (cytosol)
   Genes: 1185660.4.peg.668

21. Biotin synthase, EC 2.8.1.6
   S-Adenosyl-L-methionine + Dethiobiotin + Sulfur → H+ + Biotin + L-Methionine + 5'-Deoxyadenosine  (cytosol)
   Genes: 1185660.4.peg.1115

22. 2-octaprenyl-6-hydroxyphenol methylase, EC 2.1.1.222
   S-Adenosyl-L-methionine + 2-Octaprenyl-6-hydroxyphenol → H+ + S-Adenosyl-L-homocysteine + 2-Octaprenyl-6-methoxyphenol  (cytosol)
   Genes: unknown gene

23. 5-amino-6-(5-phosphoribosylamino)uracil reductase, EC 1.1.1.193
   Nicotinamide adenine dinucleotide phosphate + 5-Amino-6-(5'-phosphoribitylamino)uracil ⇌ H+ + Nicotinamide adenine dinucleotide phosphate - reduced + 5-Amino-6-(5'-phosphoribosylamino)uracil  (cytosol)
   Genes: 1185660.4.peg.775 or 1185660.4.peg.775

24. Aspartate 1-decarboxylase, EC 4.1.1.11, 4.1.1.15
   H+ + L-Aspartate → CO2 + Beta-Alanine  (cytosol)
   Genes: 1185660.4.peg.1828

25. 4-(cytidine 5'-diphospho)-2-C-methyl-D-erythritol kinase, EC 2.7.1.148
   H+ + ADP C10H12N5O10P2 + 2-phospho-4-(cytidine 5'-diphospho)-2-C-methyl-D-erythritol ⇌ ATP C10H12N5O13P3 + 4-(cytidine 5'-diphospho)-2-C-methyl-D-erythritol  (cytosol)
   Genes: 1185660.4.peg.977

26. Coproporphyrinogen oxidase (O2 required), EC 1.3.3.3
   2 H+ + O2 + Coproporphyrinogen III → 2 H2O + 2 CO2 + Protoporphyrinogen IX  (cytosol)
   Genes: 1185660.4.peg.3922

27. Protoporphyrinogen oxidase (aerobic), EC 1.3.3.4
   3 O2 + 2 Protoporphyrinogen IX → 6 H2O + 2 Protoporphyrin  (cytosol)
   Genes: unknown gene

28. Ferrochelatase, EC 4.99.1.1
   Fe2+ + Protoporphyrin ⇌ Protoheme C34H30FeN4O4  (cytosol)
   Genes: 1185660.4.peg.4059

29. 3,4-Dihydroxy-2-butanone-4-phosphate synthase, EC 4.1.99.12
   D-Ribulose 5-phosphate → H+ + Formate + 3,4-dihydroxy-2-butanone 4-phosphate  (cytosol)
   Genes: (1185660.4.peg.778 or 1185660.4.peg.3586) and (1185660.4.peg.778 or 1185660.4.peg.3586)

30. Dethiobiotin synthase, EC 6.3.3.3
   ATP C10H12N5O13P3 + CO2 + 7,8-Diaminononanoate → 3 H+ + ADP C10H12N5O10P2 + Phosphate + Dethiobiotin  (cytosol)
   Genes: 1185660.4.peg.3688

31. Erythrose 4-phosphate dehydrogenase, EC 1.2.1.72
   Nicotinamide adenine dinucleotide + H2O + D-Erythrose 4-phosphate → 2 H+ + Nicotinamide adenine dinucleotide - reduced + 4-Phospho-D-erythronate  (cytosol)
   Genes: 1185660.4.peg.3376

32. FMN reductase, EC 1.5.1.-, 1.5.1.36, 1.5.1.39
   2 H+ + Nicotinamide adenine dinucleotide - reduced + FMN C17H19N4O9P → Nicotinamide adenine dinucleotide + Reduced FMN  (cytosol)
   Genes: 1185660.4.peg.337

33. Glutamate-1-semialdehyde aminotransferase, EC 5.4.3.8
   L-Glutamate 1-semialdehyde ⇌ 5-Amino-4-oxopentanoate  (cytosol)
   Genes: 1185660.4.peg.3247 or 1185660.4.peg.4083

34. Porphobilinogen synthase, EC 4.2.1.24
   2 5-Amino-4-oxopentanoate → H+ + 2 H2O + Porphobilinogen  (cytosol)
   Genes: 1185660.4.peg.4208

35. Hydroxymethylbilane synthase, EC 2.5.1.61, 4.3.1.8
   H2O + 4 Porphobilinogen → 4 Ammonium + Hydroxymethylbilane  (cytosol)
   Genes: 1185660.4.peg.646

36. Uroporphyrinogen-III synthase, EC 4.2.1.75
   H2O + Uroporphyrinogen III ⇌ Hydroxymethylbilane  (cytosol)
   Genes: 1185660.4.peg.196

37. Glutamyl-tRNA reductase, EC 1.2.1.70
   Nicotinamide adenine dinucleotide phosphate + L-Glutamate 1-semialdehyde + TRNA (Glu) ⇌ H+ + Nicotinamide adenine dinucleotide phosphate - reduced + L-Glutamyl-tRNA(Glu)  (cytosol)
   Genes: 1185660.4.peg.974

38. GTP cyclohydrolase I, EC 3.5.4.16
   H2O + GTP C10H12N5O14P3 → H+ + 2-Amino-4-hydroxy-6-(erythro-1,2,3-trihydroxypropyl)dihydropteridine triphosphate + Formate  (cytosol)
   Genes: 1185660.4.peg.4161 or 1185660.4.peg.1823

39. GTP cyclohydrolase II (25drapp), EC 3.5.4.25
   3 H2O + GTP C10H12N5O14P3 → 2 H+ + Diphosphate + Formate + 2,5-Diamino-6-(ribosylamino)-4-(3H)-pyrimidinone 5'-phosphate  (cytosol)
   Genes: 1185660.4.peg.3586 or 1185660.4.peg.778

40. Diaminohydroxyphosphoribosylaminopryrimidine deaminase (25drapp), EC 3.5.4.26
   H+ + H2O + 2,5-Diamino-6-(ribosylamino)-4-(3H)-pyrimidinone 5'-phosphate → Ammonium + 5-Amino-6-(5'-phosphoribosylamino)uracil  (cytosol)
   Genes: 1185660.4.peg.775 and 1185660.4.peg.775

41. GTP diphosphokinase, EC 2.7.6.5
   AMP C10H12N5O7P + Guanosine 3'-diphosphate 5'-triphosphate ⇌ ATP C10H12N5O13P3 + GTP C10H12N5O14P3  (cytosol)
   Genes: 1185660.4.peg.2847 or 1185660.4.peg.3221 or 1185660.4.peg.1209

42. 6-hydroxymethyl-dihydropterin pyrophosphokinase, EC 2.7.6.3
   H+ + AMP C10H12N5O7P + 6-hydroxymethyl-dihydropterin pyrophosphate ⇌ ATP C10H12N5O13P3 + 6-hydroxymethyl dihydropterin  (cytosol)
   Genes: 1185660.4.peg.721 or 1185660.4.peg.1825

43. Dihydroneopterin aldolase reversible, EC 4.1.2.25
   Glycolaldehyde + 6-hydroxymethyl dihydropterin ⇌ Dihydroneopterin  (cytosol)
   Genes: 1185660.4.peg.3663

44. 2C-methyl-D-erythritol 2,4 cyclodiphosphate dehydratase
   Nicotinamide adenine dinucleotide - reduced + 2-C-methyl-D-erythritol 2,4-cyclodiphosphate → Nicotinamide adenine dinucleotide + H2O + 1-hydroxy-2-methyl-2-(E)-butenyl 4-diphosphate  (cytosol)
   Genes: 1185660.4.peg.1843

45. 1-hydroxy-2-methyl-2-(E)-butenyl 4-diphosphate reductase (dmpp), EC 1.17.1.2
   H+ + Nicotinamide adenine dinucleotide - reduced + 1-hydroxy-2-methyl-2-(E)-butenyl 4-diphosphate → Nicotinamide adenine dinucleotide + H2O + Dimethylallyl diphosphate  (cytosol)
   Genes: 1185660.4.peg.2972

46. Dimethylallyltranstransferase, EC 2.5.1.1
   Dimethylallyl diphosphate + Isopentenyl diphosphate → Diphosphate + Geranyl diphosphate  (cytosol)
   Genes: (1185660.4.peg.2670 or 1185660.4.peg.3117) and unknown gene and (1185660.4.peg.3117 or 1185660.4.peg.2670) and (1185660.4.peg.2670 or 1185660.4.peg.3117)

47. 1-hydroxy-2-methyl-2-(E)-butenyl 4-diphosphate reductase (ipdp), EC 1.17.1.2
   H+ + Nicotinamide adenine dinucleotide - reduced + 1-hydroxy-2-methyl-2-(E)-butenyl 4-diphosphate → Nicotinamide adenine dinucleotide + H2O + Isopentenyl diphosphate  (cytosol)
   Genes: 1185660.4.peg.2972

48. NAD kinase, EC 2.7.1.23
   H+ + ADP C10H12N5O10P2 + Nicotinamide adenine dinucleotide phosphate ⇌ ATP C10H12N5O13P3 + Nicotinamide adenine dinucleotide  (cytosol)
   Genes: 1185660.4.peg.1451

49. NAD synthase (nh3), EC 6.3.1.5, 6.3.5.1
   ATP C10H12N5O13P3 + Ammonium + Deamino-NAD+ → H+ + Nicotinamide adenine dinucleotide + Diphosphate + AMP C10H12N5O7P  (cytosol)
   Genes: 1185660.4.peg.4569

50. Nicotinate-nucleotide dimethylbenzimidazole phosphoribosyltransferase, EC 2.4.2.21
   H+ + Nicotinate + N1-(5-Phospho-alpha-D-ribosyl)-5,6-dimethylbenzimidazole ⇌ 5,6-Dimethylbenzimidazole + Nicotinate D-ribonucleotide  (cytosol)
   Genes: 1185660.4.peg.2926

51. Nicotinate-nucleotide diphosphorylase (carboxylating), EC 2.4.2.19
   2 H+ + 5-Phospho-alpha-D-ribose 1-diphosphate + Quinolinate → CO2 + Diphosphate + Nicotinate D-ribonucleotide  (cytosol)
   Genes: 1185660.4.peg.2588

52. Octaprenyl-hydroxybenzoate decarboxylase, EC 4.1.1.98
   H+ + 3-Octaprenyl-4-hydroxybenzoate → CO2 + 2-Octaprenylphenol  (cytosol)
   Genes: unknown gene

53. Pyridoxine 5'-phosphate oxidase, EC 1.4.3.5
   O2 + Pyridoxine 5'-phosphate → Pyridoxal 5'-phosphate + Hydrogen peroxide  (cytosol)
   Genes: 1185660.4.peg.4422 or 1185660.4.peg.2023 or 1185660.4.peg.1747 or 1185660.4.peg.2203 or 1185660.4.peg.2742

54. Pyridoxal kinase, EC 2.7.1.35
   H+ + ADP C10H12N5O10P2 + Pyridoxal 5'-phosphate ⇌ ATP C10H12N5O13P3 + Pyridoxal  (cytosol)
   Genes: 1185660.4.peg.1376 or 1185660.4.peg.1861

55. Phosphomethylpyrimidine kinase, EC 2.7.4.7
   ADP C10H12N5O10P2 + 2-Methyl-4-amino-5-hydroxymethylpyrimidine diphosphate ⇌ ATP C10H12N5O13P3 + 4-Amino-2-methyl-5-phosphomethylpyrimidine  (cytosol)
   Genes: 1185660.4.peg.1793

56. Guanosine-3',5'-bis(diphosphate) 3'-diphosphatase, EC 3.1.7.2
   H2O + Guanosine 3',5'-bis(diphosphate) → H+ + Diphosphate + GDP C10H12N5O11P2  (cytosol)
   Genes: 1185660.4.peg.3221

57. Phosphopantothenate-cysteine ligase, EC 6.3.2.5
   L-Cysteine + CTP C9H12N3O14P3 + D-4'-Phosphopantothenate → H+ + Diphosphate + CMP C9H12N3O8P + N-((R)-4-Phosphopantothenoyl)-L-cysteine  (cytosol)
   Genes: 1185660.4.peg.3790

58. Phosphopantothenoylcysteine decarboxylase, EC 4.1.1.36
   H+ + N-((R)-4-Phosphopantothenoyl)-L-cysteine → CO2 + Pantetheine 4'-phosphate  (cytosol)
   Genes: 1185660.4.peg.3790 and 1185660.4.peg.3790

59. Pyridoxamine 5'-phosphate oxidase, EC 1.4.3.5
   H2O + O2 + Pyridoxamine 5'-phosphate → Ammonium + Pyridoxal 5'-phosphate + Hydrogen peroxide  (cytosol)
   Genes: 1185660.4.peg.1747 or 1185660.4.peg.2203 or 1185660.4.peg.2023 or 1185660.4.peg.2742 or 1185660.4.peg.4422

60. Pyridoxamine kinase, EC 2.7.1.35
   H+ + ADP C10H12N5O10P2 + Pyridoxamine 5'-phosphate ⇌ ATP C10H12N5O13P3 + Pyridoxamine  (cytosol)
   Genes: 1185660.4.peg.1376 or 1185660.4.peg.1861

61. Pyridoxine kinase, EC 2.7.1.35
   H+ + ADP C10H12N5O10P2 + Pyridoxine 5'-phosphate ⇌ ATP C10H12N5O13P3 + Pyridoxine  (cytosol)
   Genes: 1185660.4.peg.1376 or 1185660.4.peg.1861

62. Riboflavin kinase, EC 2.7.1.26
   H+ + ADP C10H12N5O10P2 + FMN C17H19N4O9P ⇌ ATP C10H12N5O13P3 + Riboflavin C17H20N4O6  (cytosol)
   Genes: 1185660.4.peg.2974 and 1185660.4.peg.2974

63. Flavin reductase (NAD), EC 1.5.1.36, 1.5.1.41
   2 H+ + Nicotinamide adenine dinucleotide - reduced + Riboflavin C17H20N4O6 ⇌ Nicotinamide adenine dinucleotide + Reduced riboflavin  (cytosol)
   Genes: 1185660.4.peg.2394

64. Riboflavin synthase, EC 2.5.1.9
   H+ + 2 6,7-Dimethyl-8-(1-D-ribityl)lumazine → 4-(1-D-Ribitylamino)-5-aminouracil + Riboflavin C17H20N4O6  (cytosol)
   Genes: 1185660.4.peg.777

65. Ribosylnicotinamide kinase, EC 2.7.1.22
   ATP C10H12N5O13P3 + N Ribosylnicotinamide C11H15N2O5 ⇌ H+ + ADP C10H12N5O10P2 + NMN C11H14N2O8P  (cytosol)
   Genes: 1185660.4.peg.2974

66. Alpha-ribazole 5-phosphate phosphatase, EC 3.1.3.73
   H2O + N1-(5-Phospho-alpha-D-ribosyl)-5,6-dimethylbenzimidazole → Phosphate + N1-(alpha-D-ribosyl)-5,6-dimethylbenzimidazole  (cytosol)
   Genes: 1185660.4.peg.2925

67. Adenosylcobalamin 5'-phosphate synthase, EC 2.7.8.26
   Adenosine-GDP-cobinamide + N1-(alpha-D-ribosyl)-5,6-dimethylbenzimidazole ⇌ H+ + GMP C10H12N5O8P + Adenosylcobalamin  (cytosol)
   Genes: 1185660.4.peg.2916

68. Sirohydrochlorin dehydrogenase (NAD), EC 1.3.1.76
   Nicotinamide adenine dinucleotide + Dihydrosirohydrochlorin → 2 H+ + Nicotinamide adenine dinucleotide - reduced + Sirohydrochlorin  (cytosol)
   Genes: unknown gene

69. Sirohydrochlorin ferrochelatase, EC 4.99.1.4
   Fe2+ + Sirohydrochlorin ⇌ 2 H+ + Siroheme C42H36FeN4O16  (cytosol)
   Genes: 1185660.4.peg.2210

70. O-succinylbenzoate-CoA ligase, EC 6.2.1.26
   ATP C10H12N5O13P3 + Coenzyme A + O-Succinylbenzoate → Diphosphate + AMP C10H12N5O7P + O-Succinylbenzoyl-CoA  (cytosol)
   Genes: 1185660.4.peg.910

71. Naphthoate synthase, EC 4.1.3.36
   O-Succinylbenzoyl-CoA → Coenzyme A + 1,4-Dihydroxy-2-naphthoate  (cytosol)
   Genes: 1185660.4.peg.1896 or 1185660.4.peg.1897

72. Triphosphoribosyl-dephospho-CoA synthase, EC 2.4.2.52
   Adenine + 2'-(5''-triphosphoribosyl)-3'-dephospho-CoA ⇌ ATP C10H12N5O13P3 + Dephospho-CoA  (cytosol)
   Genes: 1185660.4.peg.2162

73. Dephospho-CoA kinase, EC 2.7.1.24
   ATP C10H12N5O13P3 + Dephospho-CoA → H+ + ADP C10H12N5O10P2 + Coenzyme A  (cytosol)
   Genes: 1185660.4.peg.4445

74. Uroporphyrinogen decarboxylase (uroporphyrinogen III), EC 4.1.1.37
   4 CO2 + Coproporphyrinogen III ⇌ 4 H+ + Uroporphyrinogen III  (cytosol)
   Genes: 1185660.4.peg.2745

75. 4-Hydroxy-L-threonine synthase, EC 4.2.3, 4.2.3.1
   H2O + O-Phospho-4-hydroxy-L-threonine → Phosphate + 4-Hydroxy-L-threonine  (cytosol)
   Genes: 1185660.4.peg.1865

76. 4-amino-4-deoxychorismate synthase, EC 2.6.1.85
   L-Glutamate + 4-amino-4-deoxychorismate ⇌ Chorismate + L-Glutamine  (cytosol)
   Genes: 1185660.4.peg.452 or 1185660.4.peg.452 or 1185660.4.peg.1146

77. Adenosylcobyric acid synthase (glutamine-hydrolysing), EC 6.3.5.10
   4 H+ + 4 ADP C10H12N5O10P2 + 4 Phosphate + 4 L-Glutamate + Adenosyl-cobyric acid ⇌ 4 ATP C10H12N5O13P3 + 4 H2O + 4 L-Glutamine + Adenosyl cobyrinate diamide  (cytosol)
   Genes: 1185660.4.peg.2928

78. Pyridoxal 5-phosphate synthase, EC 4.3.3.6
   D-Ribulose 5-phosphate + L-Glutamine + Glyceraldehyde 3-phosphate → H+ + Phosphate + L-Glutamate + 3 H2O + Pyridoxal 5'-phosphate  (cytosol)
   Genes: unknown gene

79. Glutamyl-tRNA synthetase, EC 6.1.1, 6.1.1.17, 6.1.1.24
   ATP C10H12N5O13P3 + L-Glutamate + TRNA (Glu) → H+ + Diphosphate + AMP C10H12N5O7P + L-Glutamyl-tRNA(Glu)  (cytosol)
   Genes: 1185660.4.peg.3070

80. O-Phospho-4-hydroxy-L-threonine:2-oxoglutarate aminotransferase, EC 2.6.1.52
   L-Glutamate + 2-Oxo-3-hydroxy-4-phosphobutanoate ⇌ O-Phospho-4-hydroxy-L-threonine + 2-Oxoglutarate  (cytosol)
   Genes: 1185660.4.peg.1509